Phosphatidylethanolamine biosynthesis in Alteraurantiacibacter aquimixticola

Class: Phospholipid metabolism. Proteins placed by automatic annotation (unreviewed entries).

Sub-pathway: phosphatidylethanolamine from CDP-diacylglycerol
Step 2 of 2: phosphatidylserine decarboxylase (EC 4.1.1.65). Genes: psd (E5222_05720, A0A4T3F686)
  a 1,2-diacyl-sn-glycero-3-phospho-L-serine + H(+) = a 1,2-diacyl-sn-glycero-3-phosphoethanolamine + CO2 [RHEA:20828]

Not placed at a step:
Other members. Genes: psd (E5222_10805, A0A4T3F2B9)
